L-arginine biosynthesis in Pseudoalteromonas rubra

Class: Amino-acid biosynthesis. Proteins placed by automatic annotation (unreviewed entries).

Sub-pathway: N(2)-acetyl-L-ornithine from L-glutamate
Step 3 of 4: N-acetyl-gamma-glutamyl-phosphate reductase (EC 1.2.1.38). Genes: argC (TW77_12920, A0A0F4QNS8)
  N-acetyl-L-glutamate 5-semialdehyde + phosphate + NADP(+) = N-acetyl-L-glutamyl 5-phosphate + NADPH + H(+) [RHEA:21588]
Step 4 of 4: acetylornithine transaminase (EC 2.6.1.11). Genes: argD (TW77_12265, A0A0F4QLV6), argD (TW77_10610, A0A0F4QN99)
  N(2)-acetyl-L-ornithine + 2-oxoglutarate = N-acetyl-L-glutamate 5-semialdehyde + L-glutamate [RHEA:18049]

Sub-pathway: carbamoyl phosphate from bicarbonate
Step 1 of 1: carbamoyl-phosphate synthase (glutamine-hydrolyzing) (EC 6.3.5.5). Genes: carA (TW77_00960, A0A0F4R0C1)
  hydrogencarbonate + L-glutamine + 2 ATP + H2O = carbamoyl phosphate + L-glutamate + 2 ADP + phosphate + 2 H(+) [RHEA:18633]
  L-glutamine + H2O = L-glutamate + NH4(+) [RHEA:15889]
Step 1 of 1: carbamoyl-phosphate synthase (glutamine-hydrolyzing) (EC 6.3.5.5); carbamoyl-phosphate synthase (ammonia) (EC 6.3.4.16). Genes: carB (TW77_00955, A0A0F4R056)
  hydrogencarbonate + L-glutamine + 2 ATP + H2O = carbamoyl phosphate + L-glutamate + 2 ADP + phosphate + 2 H(+) [RHEA:18633]
  hydrogencarbonate + NH4(+) + 2 ATP = carbamoyl phosphate + 2 ADP + phosphate + 2 H(+) [RHEA:18029]

Sub-pathway: L-arginine from L-ornithine and carbamoyl phosphate
Step 2 of 3: argininosuccinate synthase (EC 6.3.4.5). Genes: argG (TW77_12935, A0A0F4QM15)
  L-citrulline + L-aspartate + ATP = 2-(N(omega)-L-arginino)succinate + AMP + diphosphate + H(+) [RHEA:10932]

Not placed at a step:
Other members. Genes: argR (TW77_00445, A0A0F4R3K9)
